A KEGG organism pathway
Organism: Thermothielavioides terrestris (Eukaryotes > Fungi > Ascomycetes > Sordariomycetes)
Projected from a reference pathway through KEGG orthologs, so not all of it need apply to this organism.

[Reaction sequence 1]
1) sn-Glycerol 3-phosphate => 1-Acyl-sn-glycerol 3-phosphate. sn-Glycerol 3-phosphate + Acyl-CoA <=> 1-Acyl-sn-glycerol 3-phosphate + CoA (R00851, EC 2.3.1.15). Catalysed by glycerol-3-phosphate O-acyltransferase / dihydroxyacetone phosphate acyltransferase: THITE_2109967.
2) 1-Acyl-sn-glycerol 3-phosphate => Phosphatidate. Phosphatidate + CoA <=> 1-Acyl-sn-glycerol 3-phosphate + Acyl-CoA (R02241, EC 2.3.1.51). Catalysed by lysophosphatidate acyltransferase: THITE_2120080; lysophospholipid acyltransferase: THITE_2119570; TAG lipase / steryl ester hydrolase / phospholipase A2 / LPA acyltransferase: THITE_2116976; 1-acylglycerol-3-phosphate O-acyltransferase: THITE_2038921.
3) Phosphatidate => 1,2-Diacyl-sn-glycerol. Phosphatidate + H2O <=> 1,2-Diacyl-sn-glycerol + Orthophosphate (R02239, EC 3.1.3.4). Catalysed by phosphatidate phosphatase LPIN: THITE_2113595; diacylglycerol diphosphate phosphatase / phosphatidate phosphatase: THITE_2109490.
4) 1,2-Diacyl-sn-glycerol => Triacylglycerol. Triacylglycerol + CoA <=> 1,2-Diacyl-sn-glycerol + Acyl-CoA (R02251, EC 2.3.1.20). Catalysed by diacylglycerol O-acyltransferase 1: THITE_2119816.

[Reaction sequence 2]
1) Triacylglycerol => 1,2-Diacyl-sn-glycerol. Triacylglycerol + H2O <=> 1,2-Diacyl-sn-glycerol + Fatty acid (R02250, EC 3.1.1.3). Catalysed by triacylglycerol lipase: THITE_2110748; TAG lipase / steryl ester hydrolase / phospholipase A2 / LPA acyltransferase: THITE_2116976; TAG lipase / lysophosphatidylethanolamine acyltransferase: THITE_2121598; lipase ATG15: atg15 (THITE_71965).
2) 1,2-Diacyl-sn-glycerol => 1-Acylglycerol. 1,2-Diacyl-sn-glycerol + H2O <=> 1-Acylglycerol + Fatty acid (R02687, EC 3.1.1.3). Catalysed by triacylglycerol lipase: THITE_2110748; TAG lipase / steryl ester hydrolase / phospholipase A2 / LPA acyltransferase: THITE_2116976; TAG lipase / lysophosphatidylethanolamine acyltransferase: THITE_2121598; lipase ATG15: atg15.
3) 1-Acylglycerol => Glycerol. 1-Acylglycerol + H2O <=> Glycerol + Fatty acid (R01351, EC 3.1.1.23). Catalysed by acylglycerol lipase: THITE_2062148; acylglycerol lipase: THITE_2106857.

[Further reactions]
* sn-Glycerol 3-phosphate => Glycerol. sn-Glycerol 3-phosphate + H2O <=> Glycerol + Orthophosphate (R00841, EC 3.1.3.21). Catalysed by glycerol-1-phosphatase: THITE_2095206.
* Glycerol => sn-Glycerol 3-phosphate. ATP + Glycerol <=> ADP + sn-Glycerol 3-phosphate (R00847, EC 2.7.1.30). Catalysed by glycerol kinase: THITE_2109948.
* Digalactosyl-diacylglycerol => 1,2-Diacyl-3-beta-D-galactosyl-sn-glycerol. Digalactosyl-diacylglycerol + H2O <=> 1,2-Diacyl-3-beta-D-galactosyl-sn-glycerol + D-Galactose (R04470, EC 3.2.1.22). Catalysed by alpha-galactosidase: THITE_2124844.
* 1,2-Diacyl-sn-glycerol => Triacylglycerol. Phospholipid + 1,2-Diacyl-sn-glycerol <=> Lysophospholipid + Triacylglycerol (R05333, EC 2.3.1.158). Catalysed by phospholipid:diacylglycerol acyltransferase: THITE_2116760.
* Glycerone => Glycerone phosphate. ATP + Glycerone <=> ADP + Glycerone phosphate (R01011, EC 2.7.1.29). Catalysed by triose/dihydroxyacetone kinase / FAD-AMP lyase (cyclizing): THITE_2040308, THITE_2108431, THITE_2114839.
* D-Glyceraldehyde <=> D-Glycerate. D-Glyceraldehyde + NAD+ + H2O <=> D-Glycerate + NADH + H+ (R01752, EC 1.2.1.3). Catalysed by aldehyde dehydrogenase (NAD+): THITE_2109382, THITE_2119481, THITE_2123173.
* D-Glycerate => 3-Phospho-D-glycerate. ATP + D-Glycerate <=> ADP + 3-Phospho-D-glycerate (R01514, EC 2.7.1.31). Catalysed by D-glycerate 3-kinase: THITE_2122738.
* Glycerol <=> Glycerone. Glycerol + NADP+ <=> Glycerone + NADPH + H+ (R01039, EC 1.1.1.156). Catalysed by glycerol 2-dehydrogenase (NADP+): THITE_125923.
* Glycerol <=> D-Glyceraldehyde. Glycerol + NADP+ <=> D-Glyceraldehyde + NADPH + H+ (R01041, EC 1.1.1.2). Catalysed by alcohol dehydrogenase (NADP+): THITE_2093404, THITE_2118200.

Name of this pathway: Glycerolipid metabolism - Thermothielavioides terrestris
KEGG pathway ttt00561
Class: Metabolism > Lipid metabolism

[Modules complete in this genome]
* Acylglycerol degradation (M00098)
* Triacylglycerol biosynthesis (M00089)
